Organism: Niveibacterium umoris. Proteins placed by automatic annotation (unreviewed entries).

Member: apolipoprotein N-acyltransferase (EC 2.3.1.269). Genes: lnt (GGR36_001502, A0A840BIN0)
  N-terminal S-1,2-diacyl-sn-glyceryl-L-cysteinyl-[lipoprotein] + a glycerophospholipid = N-acyl-S-1,2-diacyl-sn-glyceryl-L-cysteinyl-[lipoprotein] + a 2-acyl-sn-glycero-3-phospholipid + H(+) [RHEA:48228]

Pathway: lipoprotein biosynthesis (N-acyl transfer) (protein modification) in Niveibacterium umoris.
